Chromobacterium violaceum NCTC9695

Carbohydrate-active enzymes of this genome, by CAZy family (locus or protein name [GenBank protein]).
Taxonomy ID: 536
Lineage: cellular organisms; Bacteria; Pseudomonadati; Pseudomonadota; Betaproteobacteria; Neisseriales; Chromobacteriaceae; Chromobacterium
Glycoside Hydrolases (GH) in 46 proteins; GlycosylTransferases (GT) in 58 proteins; Carbohydrate Esterases (CE) in 5 proteins; Auxiliary Activitys (AA) in 3 proteins; Carbohydrate-Binding Modules (CBM) in 11 proteins

GH1 (2): NCTC9695_01733 (Bglc_2) (fragment) [VEB41312.1]; NCTC9695_01732 (Bglc_1) (fragment) [VEB41311.1]
GH3 (5): NCTC9695_00339 (fragment) [VEB39954.1]; NCTC9695_02971 (Nagz_2) (fragment) [VEB42521.1]; NCTC9695_02972 (fragment) [VEB42522.1]; NCTC9695_00338 (YbbD) (fragment) [VEB39953.1]; NCTC9695_02970 (Nagz_1) (fragment) [VEB42520.1]
GH8 (2): NCTC9695_03851 (BcsZ) (fragment) [VEB43393.1]; NCTC9695_03850 (fragment) [VEB43392.1]
GH9 (2): NCTC9695_04197 (fragment) [VEB43738.1]; NCTC9695_04196 (fragment) [VEB43737.1]
GH13 (2): NCTC9695_04824 (Trea_2) (fragment) [VEB44335.1]; NCTC9695_04823 (Trea_1) (fragment) [VEB44334.1]
GH15+CBM20 (1): NCTC9695_05098 (CgA) (fragment) [VEB44607.1]
GH18 (4): NCTC9695_04844 [VEB44355.1]; NCTC9695_03966 (Ydhd_2) (fragment) [VEB43507.1]; NCTC9695_03965 (Ydhd_1) (fragment) [VEB43506.1]; NCTC9695_06147 (ChtA) (fragment) [VEB45621.1]
GH18+CBM5+CBM5 (1): NCTC9695_02009 (ChiA) [VEB41576.1]
GH19 (1): NCTC9695_02674 [VEB42231.1]
GH20 (2): NCTC9695_02091 (Chb_3) (fragment) [VEB41658.1]; NCTC9695_02090 (Chb_2) (fragment) [VEB41657.1]
GH23 (5): NCTC9695_01707 (Mltd_2) [VEB41286.1]; NCTC9695_00813 (fragment) [VEB40414.1]; NCTC9695_00812 (fragment) [VEB40413.1]; NCTC9695_03790 [VEB43334.1]; NCTC9695_02907 (SlT) [VEB42457.1]
GH24 (1): NCTC9695_00999 [VEB40598.1]
GH32 (1): NCTC9695_04707 (ScrB) (fragment) [VEB44219.1]
GH46 (1): NCTC9695_05726 (CsN) (fragment) [VEB45216.1]
GH73 (3): NCTC9695_04177 (Flgj_1) (fragment) [VEB43718.1]; NCTC9695_04340 (fragment) [VEB43874.1]; NCTC9695_04339 (Flgj_2) (fragment) [VEB43873.1]
GH79 (1): NCTC9695_00751 (fragment) [VEB40352.1]
GH102 (1): NCTC9695_05491 (MltA) [VEB44987.1]
GH103 (1): NCTC9695_02276 (MltB) (fragment) [VEB41836.1]
GH153 (3): NCTC9695_04270 (Pgab_1) (fragment) [VEB43810.1]; NCTC9695_06193 (Pgab_3) (fragment) [VEB45662.1]; NCTC9695_04269 (fragment) [VEB43809.1]
GHnc (4): NCTC9695_03466 [VEB43012.1]; NCTC9695_00123 (Bg1) [VEB39738.1]; NCTC9695_06343 (TrmL) [VEB45811.1]; NCTC9695_05443 (YceG) [VEB44939.1]
GT2 (17): NCTC9695_03860 (Bcsa_4) (fragment) [VEB43402.1]; NCTC9695_00767 [VEB40368.1]; NCTC9695_01136 (Kfoc_2) [VEB40734.1]; NCTC9695_00299 (fragment) [VEB39914.1]; NCTC9695_00761 [VEB40362.1]; NCTC9695_03859 (Bcsa_3) (fragment) [VEB43401.1]; NCTC9695_04633 [VEB44158.1]; NCTC9695_01635 (YfdH) (fragment) [VEB41216.1]; NCTC9695_05640 [VEB45135.1]; NCTC9695_00758 (Pgac_1) [VEB40359.1]; NCTC9695_01035 (Arnc_1) (fragment) [VEB40633.1]; NCTC9695_01636 (Arnc_2) (fragment) [VEB41217.1]; NCTC9695_05839 (fragment) [VEB45328.1]; NCTC9695_04268 (Pgac_2) [VEB43808.1]; NCTC9695_02895 [VEB42445.1]; NCTC9695_05643 (fragment) [VEB45138.1]; NCTC9695_05644 [VEB45139.1]
GT2+GT2 (1): NCTC9695_00762 (Kfoc_1) [VEB40363.1]
GT4 (18): NCTC9695_05972 [VEB45454.1]; NCTC9695_01232 (Msha_1) (fragment) [VEB40829.1]; NCTC9695_01233 (MgtA) (fragment) [VEB40830.1]; NCTC9695_01147 [VEB40745.1]; NCTC9695_01141 [VEB40739.1]; NCTC9695_05973 (GlgA) (fragment) [VEB45455.1]; NCTC9695_01134 (fragment) [VEB40732.1]; NCTC9695_01135 (RfaG) (fragment) [VEB40733.1]; NCTC9695_04624 (fragment) [VEB44149.1]; NCTC9695_04625 (fragment) [VEB44150.1]; NCTC9695_04629 (fragment) [VEB44154.1]; NCTC9695_01133 (fragment) [VEB40731.1]; NCTC9695_05974 (fragment) [VEB45456.1]; NCTC9695_05844 [VEB45333.1]; NCTC9695_04626 [VEB44151.1]; NCTC9695_05975 [VEB45457.1]; NCTC9695_00706 (PimA) [VEB40308.1]; NCTC9695_01425 (Msha_2) [VEB41011.1]
GT4+GH39 (1): NCTC9695_04628 (fragment) [VEB44153.1]
GT9 (5): NCTC9695_02998 (RfaF) (fragment) [VEB42548.1]; NCTC9695_01143 (Rfaq_2) (fragment) [VEB40741.1]; NCTC9695_01142 (Rfaq_1) (fragment) [VEB40740.1]; NCTC9695_00298 (RfaC) [VEB39913.1]; NCTC9695_02997 (fragment) [VEB42547.1]
GT19 (1): NCTC9695_03082 (LpxB) [VEB42632.1]
GT28 (1): NCTC9695_06284 (MurG) [VEB45752.1]
GT30 (1): NCTC9695_00297 (WaaA) [VEB39912.1]
GT31 (1): NCTC9695_00763 [VEB40364.1]
GT51 (2): NCTC9695_01165 (Mrca_1) [VEB40763.1]; NCTC9695_05247 (Mrca_3) [VEB44743.1]
GT83 (4): NCTC9695_01037 (fragment) [VEB40635.1]; NCTC9695_01038 (fragment) [VEB40636.1]; NCTC9695_01040 (fragment) [VEB40638.1]; NCTC9695_01039 (Arnt_1) (fragment) [VEB40637.1]
GT104 (1): NCTC9695_01917 (fragment) [VEB41484.1]
GT107 (2): NCTC9695_00756 (fragment) [VEB40357.1]; NCTC9695_00755 (fragment) [VEB40356.1]
GT119 (2): NCTC9695_06285 (FtsW) [VEB45753.1]; NCTC9695_06307 (MrdB) [VEB45775.1]
GT121 (1): NCTC9695_01140 (RfaL) (fragment) [VEB40738.1]
CE4 (1): NCTC9695_06194 (Pgab_4) (fragment) [VEB45663.1]
CE4+GH153 (1): NCTC9695_04271 (Pgab_2) (fragment) [VEB43811.1]
CE9 (2): NCTC9695_00789 (Naga_2) (fragment) [VEB40390.1]; NCTC9695_00788 (Naga_1) (fragment) [VEB40389.1]
CE11 (1): NCTC9695_06272 (LpxC) [VEB45740.1]
AA10 (1): NCTC9695_05097 (Gbpa_3) [VEB44606.1]
AA10+CBM12 (2): NCTC9695_04855 (Gbpa_2) [VEB44366.1]; NCTC9695_00786 (Gbpa_1) [VEB40387.1]
CBM5 (2): NCTC9695_02675 [VEB42232.1]; NCTC9695_06148 [VEB45622.1]
CBM12+GH18 (1): NCTC9695_04261 (ChiD) [VEB43801.1]
CBM13 (1): NCTC9695_01902 (fragment) [VEB41469.1]
CBM50 (2): NCTC9695_04918 (Nlpd_1) [VEB44428.1]; NCTC9695_05386 (IaP) [VEB44882.1]
CBM50+CBM50 (1): NCTC9695_01706 (Mltd_1) [VEB41285.1]